Predicted complex ART1-FAM81A-OR52B2-OR5C1 and others
Organism: Homo sapiens
Complex Portal accession: CPX-20378

Components:
- ZNF823 (Zinc finger protein 823, UniProt P16415)
- ART1 (GPI-linked NAD(P)(+)--arginine ADP-ribosyltransferase 1, UniProt P52961)
- ZNF699 (Zinc finger protein 699, UniProt Q32M78)
- OR5C1 (Olfactory receptor 5C1, UniProt Q8NGR4)
- FAM81A (Protein FAM81A, UniProt Q8TBF8)
- OR52B2 (Olfactory receptor 52B2, UniProt Q96RD2)

hu.MAP: huMAP3_07116.1
Evidence: machine learning method evidence used in automatic assertion (ECO:0008004)